Organism: Agromyces mariniharenae. Proteins placed by automatic annotation (unreviewed entries).

Member: D-alanine--D-alanine ligase (EC 6.3.2.4). Genes: ddl (FYC51_15580, A0A5S4UUI5), ddl (FYC51_07875, A0A5S4V353)
  2 D-alanine + ATP = D-alanyl-D-alanine + ADP + phosphate + H(+) [RHEA:11224]
Member: UDP-N-acetylmuramate dehydrogenase (EC 1.3.1.98). Genes: murB (FYC51_05130, A0A5S4V286)
  UDP-N-acetyl-alpha-D-muramate + NADP(+) = UDP-N-acetyl-3-O-(1-carboxyvinyl)-alpha-D-glucosamine + NADPH + H(+) [RHEA:12248]
Member: glutamate racemase (EC 5.1.1.3). Genes: murI (FYC51_14760, A0A5S4UZC3)
  L-glutamate = D-glutamate [RHEA:12813]
Member: UDP-N-acetylmuramoyl-L-alanine--D-glutamate ligase (EC 6.3.2.9). Genes: murD (FYC51_18315, A0A5S4VAJ2)
  UDP-N-acetyl-alpha-D-muramoyl-L-alanine + D-glutamate + ATP = UDP-N-acetyl-alpha-D-muramoyl-L-alanyl-D-glutamate + ADP + phosphate + H(+) [RHEA:16429]
Member: UDP-N-acetylglucosamine 1-carboxyvinyltransferase (EC 2.5.1.7). Genes: murA (FYC51_15565, A0A5S4UVJ4)
  phosphoenolpyruvate + UDP-N-acetyl-alpha-D-glucosamine = UDP-N-acetyl-3-O-(1-carboxyvinyl)-alpha-D-glucosamine + phosphate [RHEA:18681]
Member: UDP-N-acetylmuramate--L-alanine ligase (EC 6.3.2.8). Genes: murC (FYC51_18300, A0A5S4UWZ3)
  UDP-N-acetyl-alpha-D-muramate + L-alanine + ATP = UDP-N-acetyl-alpha-D-muramoyl-L-alanine + ADP + phosphate + H(+) [RHEA:23372]
Member: UDP-N-acetylmuramoyl-tripeptide--D-alanyl-D-alanine ligase (EC 6.3.2.10). Genes: murF (FYC51_18325, A0A5S4UW26)
  D-alanyl-D-alanine + UDP-N-acetyl-alpha-D-muramoyl-L-alanyl-gamma-D-glutamyl-meso-2,6-diaminopimelate + ATP = UDP-N-acetyl-alpha-D-muramoyl-L-alanyl-gamma-D-glutamyl-meso-2,6-diaminopimeloyl-D-alanyl-D-alanine + ADP + phosphate + H(+) [RHEA:28374]
Member: phospho-N-acetylmuramoyl-pentapeptide-transferase (EC 2.7.8.13). Genes: mraY (FYC51_18320, A0A5S4UWY8)
  UDP-N-acetyl-alpha-D-muramoyl-L-alanyl-gamma-D-glutamyl-meso-2,6-diaminopimeloyl-D-alanyl-D-alanine + di-trans,octa-cis-undecaprenyl phosphate = di-trans,octa-cis-undecaprenyl diphospho-N-acetyl-alpha-D-muramoyl-L-alanyl-D-glutamyl-meso-2,6-diaminopimeloyl-D-alanyl-D-alanine + UMP [RHEA:28386]
Member: undecaprenyldiphospho-muramoylpentapeptide beta-N-acetylglucosaminyltransferase (EC 2.4.1.227). Genes: murG (FYC51_18305, A0A5S4UZY4)
  di-trans,octa-cis-undecaprenyl diphospho-N-acetyl-alpha-D-muramoyl-L-alanyl-D-glutamyl-meso-2,6-diaminopimeloyl-D-alanyl-D-alanine + UDP-N-acetyl-alpha-D-glucosamine = di-trans,octa-cis-undecaprenyl diphospho-[N-acetyl-alpha-D-glucosaminyl-(1->4)]-N-acetyl-alpha-D-muramoyl-L-alanyl-D-glutamyl-meso-2,6-diaminopimeloyl-D-alanyl-D-alanine + UDP + H(+) [RHEA:31227]
Member: lipid II isoglutaminyl synthase (glutamine-hydrolyzing) (EC 6.3.5.13); glutaminase (EC 3.5.1.2). Genes: gatD (FYC51_17575, A0A5S4UZ12)
  beta-D-GlcNAc-(1->4)-Mur2Ac(oyl-L-Ala-gamma-D-Glu-L-Lys-D-Ala-D-Ala)-di-trans,octa-cis-undecaprenyl diphosphate + L-glutamine + ATP + H2O = beta-D-GlcNAc-(1->4)-Mur2Ac(oyl-L-Ala-D-isoglutaminyl-L-Lys-D-Ala-D-Ala)-di-trans,octa-cis-undecaprenyl diphosphate + L-glutamate + ADP + phosphate + H(+) [RHEA:57928]
  L-glutamine + H2O = L-glutamate + NH4(+) [RHEA:15889]
Member: lipid II isoglutaminyl synthase (glutamine-hydrolyzing) (EC 6.3.5.13). Genes: murT (FYC51_17580, A0A5S4V354)
  beta-D-GlcNAc-(1->4)-Mur2Ac(oyl-L-Ala-gamma-D-Glu-L-Lys-D-Ala-D-Ala)-di-trans,octa-cis-undecaprenyl diphosphate + L-glutamine + ATP + H2O = beta-D-GlcNAc-(1->4)-Mur2Ac(oyl-L-Ala-D-isoglutaminyl-L-Lys-D-Ala-D-Ala)-di-trans,octa-cis-undecaprenyl diphosphate + L-glutamate + ADP + phosphate + H(+) [RHEA:57928]
  beta-D-GlcNAc-(1->4)-Mur2Ac(oyl-L-Ala-gamma-D-O-P-Glu-L-Lys-D-Ala-D-Ala)-di-trans,octa-cis-undecaprenyl diphosphate + NH4(+) = beta-D-GlcNAc-(1->4)-Mur2Ac(oyl-L-Ala-D-isoglutaminyl-L-Lys-D-Ala-D-Ala)-di-trans,octa-cis-undecaprenyl diphosphate + phosphate + H(+) [RHEA:57932]
  beta-D-GlcNAc-(1->4)-Mur2Ac(oyl-L-Ala-gamma-D-Glu-L-Lys-D-Ala-D-Ala)-di-trans,octa-cis-undecaprenyl diphosphate + ATP = beta-D-GlcNAc-(1->4)-Mur2Ac(oyl-L-Ala-gamma-D-O-P-Glu-L-Lys-D-Ala-D-Ala)-di-trans,octa-cis-undecaprenyl diphosphate + ADP [RHEA:59488]
Other members. Genes: murE (FYC51_18330, A0A5S4UYA1)

Pathway: peptidoglycan biosynthesis (cell wall biogenesis) in Agromyces mariniharenae.
